L-phenylalanine degradation in Streptomyces bauhiniae

Class: Amino-acid degradation. Proteins placed by automatic annotation (unreviewed entries).

Sub-pathway: acetoacetate and fumarate from L-phenylalanine
Step 4 of 6: homogentisate 1,2-dioxygenase (EC 1.13.11.5). Genes: hmgA (E5083_26755, A0A4Z1CW80)
  homogentisate + O2 = 4-maleylacetoacetate + H(+) [RHEA:15449]

Not placed at a step:
Other members. Genes: fahA (E5083_00520, A0A4Z1DHR5)
